# Protein translocation > peroxisome > importomer translocation system > receptor monoubiquitination system

Organism: Amborella trichopoda
Source: MapMan bin assignment (PLAZA 5.0)

Protein translocation > peroxisome > importomer translocation system > receptor monoubiquitination system > ubiquitin conjugating component Pex4 (3):
ATR0315G118 ATR0572G001 ATR0804G083

Protein translocation > peroxisome > importomer translocation system > receptor monoubiquitination system > ubiquitin ligase component Pex12 (1):
ATR0736G049

Protein translocation > peroxisome > importomer translocation system > receptor monoubiquitination system > membrane anchor component Pex22 (1):
ATR0618G228

Identifier: 23.4.1.3
Parent bin: Protein translocation > peroxisome > importomer translocation system
Child terms with annotated genes: Protein translocation > peroxisome > importomer translocation system > receptor monoubiquitination system > ubiquitin conjugating component Pex4 (3); Protein translocation > peroxisome > importomer translocation system > receptor monoubiquitination system > ubiquitin ligase component Pex12 (1); Protein translocation > peroxisome > importomer translocation system > receptor monoubiquitination system > membrane anchor component Pex22 (1)
